# Zfp729
Organism: Rattus norvegicus (translated from human by orthology)
Evidence: text mining, prediction, high-throughput screens or automatic expansion of pathway diagrams; not curated as such by hand
Identifier: A0A0G2JZD8

Text-mined or predicted regulation:
1. Transcription factors without a cited paper, each regulates transcription of Zfp729: Fos [PAZAR, DoRothEA confidence D]; Nrif1 [ReMap, DoRothEA confidence D]